1,6-anhydro-N-acetylmuramate degradation in Comamonas piscis

Class: Amino-sugar metabolism. Proteins placed by automatic annotation (unreviewed entries).

Member: anhydro-N-acetylmuramic acid kinase (EC 2.7.1.170). Genes: anmK (HS961_05765, A0A7G5EEF0)
  1,6-anhydro-N-acetyl-beta-muramate + ATP + H2O = N-acetyl-D-muramate 6-phosphate + ADP + H(+) [RHEA:24952]
